Organism: Aegilops tauschii
Source: MapMan bin assignment (PLAZA 5.0)

Genes assigned to this bin (2):
- AET5Gv20408000
- AET6Gv20134500

MapMan bin: DNA damage response > homologous recombination repair (HR) > Smc5-Smc6 complex > NSE2-SMC5-SMC6 subcomplex > component SMC6
Identifier: 14.3.6.1.2
Parent bin: DNA damage response > homologous recombination repair (HR) > Smc5-Smc6 complex > NSE2-SMC5-SMC6 subcomplex
